# Predicted complex HRP1-KAP104-NAB2-TDA5
Organism: Saccharomyces cerevisiae S288C
Complex Portal accession: CPX-27754

Components:
- NAB2 (Nuclear polyadenylated RNA-binding protein NAB2, UniProt P32505)
- KAP104 (Importin subunit beta-2, UniProt P38217)
- TDA5 (Uncharacterized oxidoreductase TDA5, UniProt Q06417)
- HRP1 (Nuclear polyadenylated RNA-binding protein 4, UniProt Q99383)

Evidence: machine learning method evidence used in automatic assertion (ECO:0008004)